Organism: Pantoea coffeiphila. Proteins placed by automatic annotation (unreviewed entries).

Sub-pathway: heme O from protoheme
Step 1 of 1: heme o synthase (EC 2.5.1.141). Genes: cyoE (CQW29_00700, A0A2S9IHC8)
  heme b + (2E,6E)-farnesyl diphosphate + H2O = Fe(II)-heme o + diphosphate [RHEA:28070]

Pathway: heme O biosynthesis (porphyrin-containing compound metabolism) in Pantoea coffeiphila.
